# Vitamin B6 metabolism - Salvelinus sp. IW2-2015 (Arctic char)
KEGG pathway salp00750
Organism: Salvelinus sp. IW2-2015 (Arctic char) (Eukaryotes > Animals > Fishes > other Teleostei)
The steps and any description are KEGG's general ones. This genome's genes are matched to them by orthology.
Class: Metabolism > Metabolism of cofactors and vitamins

Reactions:
2-Oxo-3-hydroxy-4-phosphobutanoate <=> O-Phospho-4-hydroxy-L-threonine. O-Phospho-4-hydroxy-L-threonine + 2-Oxoglutarate <=> 2-Oxo-3-hydroxy-4-phosphobutanoate + L-Glutamate (R05085, EC 2.6.1.52). Catalysed by phosphoserine aminotransferase: psat1 (112071973).
Pyridoxine phosphate => Pyridoxal phosphate. Pyridoxine phosphate + Oxygen <=> Hydrogen peroxide + Pyridoxal phosphate (R00278, EC 1.4.3.5). Catalysed by pyridoxamine 5'-phosphate oxidase: 111967668, pnpo (111978030).
Pyridoxal => Pyridoxal phosphate. ATP + Pyridoxal <=> ADP + Pyridoxal phosphate (R00174, EC 2.7.1.35). Catalysed by pyridoxine kinase: 111953165, 111959765, 111971004, pdxka (111975992).
Pyridoxal phosphate => Pyridoxal. Pyridoxal phosphate + H2O <=> Pyridoxal + Orthophosphate (R00173, EC 3.1.3.74). Catalysed by pyridoxal phosphatase: 111957714, pdxp (111961217); pyridoxal phosphate phosphatase PHOSPHO2: phospho2 (112078560).
Pyridoxal => 4-Pyridoxate. Pyridoxal + Oxygen + H2O <=> 4-Pyridoxate + Hydrogen peroxide (R01709, EC 1.2.3.1). Catalysed by aldehyde oxidase: aox5 (111953152), aox6 (111970984).
Pyridoxine <=> Pyridoxal. Pyridoxine + Oxygen <=> Pyridoxal + Hydrogen peroxide (R01711, EC 1.4.3.5). Catalysed by pyridoxamine 5'-phosphate oxidase: 111967668, pnpo.
Pyridoxine => Pyridoxine phosphate. ATP + Pyridoxine <=> ADP + Pyridoxine phosphate (R01909, EC 2.7.1.35). Catalysed by pyridoxine kinase: 111953165, 111959765, 111971004, pdxka.
Pyridoxine phosphate => Pyridoxine. Pyridoxine + Orthophosphate <=> Pyridoxine phosphate + H2O (R01911, EC 3.1.3.74). Catalysed by pyridoxal phosphatase: 111957714, pdxp; pyridoxal phosphate phosphatase PHOSPHO2: phospho2.
Pyridoxamine phosphate => Pyridoxal phosphate. Pyridoxamine phosphate + H2O + Oxygen <=> Pyridoxal phosphate + Ammonia + Hydrogen peroxide (R00277, EC 1.4.3.5). Catalysed by pyridoxamine 5'-phosphate oxidase: 111967668, pnpo.
Pyridoxamine <=> Pyridoxal. Pyridoxamine + H2O + Oxygen <=> Pyridoxal + Ammonia + Hydrogen peroxide (R01710, EC 1.4.3.5). Catalysed by pyridoxamine 5'-phosphate oxidase: 111967668, pnpo.
Pyridoxamine => Pyridoxamine phosphate. ATP + Pyridoxamine <=> ADP + Pyridoxamine phosphate (R02493, EC 2.7.1.35). Catalysed by pyridoxine kinase: 111953165, 111959765, 111971004, pdxka.
Pyridoxamine phosphate => Pyridoxamine. Pyridoxamine + Orthophosphate <=> Pyridoxamine phosphate + H2O (R02494, EC 3.1.3.74). Catalysed by pyridoxal phosphatase: 111957714, pdxp; pyridoxal phosphate phosphatase PHOSPHO2: phospho2.

Compounds on the reference map, across all species:
Pyridoxal phosphate; L-Glutamine; D-Ribose 5-phosphate; D-Glyceraldehyde 3-phosphate; Succinate semialdehyde; Pyridoxal; Glycolaldehyde; D-Erythrose 4-phosphate; Pyridoxine; Pyridoxamine; Pyridoxine phosphate; Pyridoxamine phosphate; 4-Pyridoxate; 4-Pyridoxolactone; 2-(Acetamidomethylene)succinate; 3-Hydroxy-2-methylpyridine-5-carboxylate; 4-Phospho-D-erythronate; 2-(Hydroxymethyl)-4-oxobutanoate; 3-Hydroxy-2-methylpyridine-4,5-dicarboxylate; 2-(Hydroxymethyl)-3-(acetamidomethylene)succinate; 3-Hydroxy-4-hydroxymethyl-2-methylpyridine-5-carboxylate; 2-Methyl-3-hydroxy-5-formylpyridine-4-carboxylate; Isopyridoxal; 5-Pyridoxolactone; 2-Oxo-3-hydroxy-4-phosphobutanoate; O-Phospho-4-hydroxy-L-threonine; 4-Hydroxy-L-threonine; 2-Amino-3-oxo-4-phosphonooxybutyrate; 3-Amino-2-oxopropyl phosphate

Related pathways:
Glycolysis / Gluconeogenesis; Pentose phosphate pathway; Glyoxylate and dicarboxylate metabolism; Butanoate metabolism; Thiamine metabolism
